A KEGG organism pathway
Organism: Microbacterium oxydans (Prokaryotes > Bacteria > Actinomycetota > Microbacterium)
The steps and any description are KEGG's general ones. This genome's genes are matched to them by orthology.

Genes:
* htpG (CVS54_02940): Chaperone protein HtpG [K04079]
* CVS54_03249: 18 kDa heat shock protein [K13993]

The pathway described above: Protein processing in endoplasmic reticulum - Microbacterium oxydans
KEGG pathway moy04141
Class: Genetic Information Processing > Folding, sorting and degradation
